EMBL GEMs Sagittula stellata E 37: Butanoate metabolism
Organism: Sagittula stellata E 37
3 reactions and 2 genes.
The model file names no subsystems; reactions are grouped by the subsystem or pathway that their identifiers have in BiGG, VMH, KEGG or MetaCyc, so a group may be only a fragment of its pathway.

- NAD+ + R Acetoin -> H+ + NADH + Diacetyl in the cytosol. Acetoin dehydrogenase (EC 1.1.1.303), encoded by WP_005863181.1.
- NADP+ + R Acetoin -> H+ + NADPH + Diacetyl in the cytosol. Acetoin dehydrogenase, encoded by WP_005863181.1.
- CO2 + H2O <-> H+ + Bicarbonate in the cytosol. HCO3 equilibration reaction (EC 4.2.1.1), encoded by WP_005863572.1 (can also be spontaneous).